Acetoin degradation in Paenibacillus nuruki

Class: Ketone degradation. Proteins placed by automatic annotation (unreviewed entries).

Other members. Genes: PTI45_03020 (A0A1E3L316)
